Tryptophan metabolism - Streptomyces liliifuscus
KEGG pathway slf00380
Organism: Streptomyces liliifuscus (Prokaryotes > Bacteria > Actinomycetota > Streptomyces)
Derived from the reference map by orthology, which does not show that the pathway is active here.
Class: Metabolism > Amino acid metabolism

[Tryptophan metabolism, tryptophan => kynurenine => 2-aminomuconate (module M00038, partly present)]
Step 1: L-Tryptophan => L-Formylkynurenine. L-Tryptophan + Oxygen <=> L-Formylkynurenine (R00678, EC 1.13.11.11). Catalysed by tryptophan 2,3-dioxygenase: JEQ17_25160.
Step 2: L-Formylkynurenine => L-Kynurenine. Reaction R01959. No gene is listed for this step.
Step 3: L-Kynurenine => 3-Hydroxy-L-kynurenine. Reaction R01960. No gene is listed for this step.
Step 4: 3-Hydroxy-L-kynurenine => 3-Hydroxyanthranilate. 3-Hydroxy-L-kynurenine + H2O <=> 3-Hydroxyanthranilate + L-Alanine (R02668, EC 3.7.1.3). Catalysed by kynureninase: kynU (JEQ17_25165).
Step 5: 3-Hydroxyanthranilate => 2-Amino-3-carboxymuconate semialdehyde. Reaction R02665. No gene is listed for this step.
Step 6: 2-Amino-3-carboxymuconate semialdehyde => 2-Aminomuconate semialdehyde. 2-Amino-3-carboxymuconate semialdehyde <=> 2-Aminomuconate semialdehyde + CO2 (R04323, EC 4.1.1.45). Catalysed by aminocarboxymuconate-semialdehyde decarboxylase: JEQ17_01860.
Step 7: 2-Aminomuconate semialdehyde => 2-Aminomuconate. 2-Aminomuconate semialdehyde + NAD+ + H2O <=> 2-Aminomuconate + H+ + NADH (R03889, EC 1.2.1.32). Catalysed by aminomuconate-semialdehyde/2-hydroxymuconate-6-semialdehyde dehydrogenase: JEQ17_41615.

[Further reactions]
- 5-Hydroxy-L-tryptophan => Serotonin. 5-Hydroxy-L-tryptophan <=> Serotonin + CO2 (R02701, EC 4.1.1.28). Catalysed by aromatic-L-amino-acid/L-tryptophan decarboxylase: JEQ17_47765.
- L-Tryptophan => Tryptamine. L-Tryptophan <=> Tryptamine + CO2 (R00685, EC 4.1.1.105, 4.1.1.28). Catalysed by aromatic-L-amino-acid/L-tryptophan decarboxylase: JEQ17_47765.
- 3-Hydroxyanthranilate => Cinnavalininate. 2 3-Hydroxyanthranilate + 4 Oxygen <=> Cinnavalininate + 2 Superoxide + 2 Hydrogen peroxide + 2 H+ (R02670, EC 1.11.1.21, 1.11.1.6). Catalysed by catalase: JEQ17_11120, JEQ17_16585, JEQ17_17310; catalase-peroxidase: katG (JEQ17_41830).
- Indole-3-acetaldehyde => Indole-3-acetate. Indole-3-acetaldehyde + NAD+ + H2O <=> Indole-3-acetate + NADH + H+ (R02678, EC 1.2.1.3). Catalysed by aldehyde dehydrogenase (NAD+): JEQ17_44625, JEQ17_04005, JEQ17_18085, JEQ17_25940, JEQ17_32400, JEQ17_36645.
- (Indol-3-yl)acetamide => Indole-3-acetate. (Indol-3-yl)acetamide + H2O <=> Indole-3-acetate + Ammonia (R03096, EC 3.5.1.4). Catalysed by amidase: JEQ17_04190, JEQ17_07295, JEQ17_07670.
- L-Formylkynurenine => Formylanthranilate. L-Formylkynurenine + H2O <=> Formylanthranilate + L-Alanine (R03936, EC 3.7.1.3). Catalysed by kynureninase: kynU.
- L-Kynurenine => Anthranilate. L-Kynurenine + H2O <=> Anthranilate + L-Alanine (R00987, EC 3.7.1.3). Catalysed by kynureninase: kynU.
- 2-Oxoadipate => Glutaryl-CoA. 2-Oxoadipate + CoA + NAD+ <=> Glutaryl-CoA + CO2 + NADH + H+ (R01933, EC 1.2.1.-). Catalysed by dihydrolipoyl dehydrogenase: lpdA (JEQ17_33535).
- Glutaryl-CoA => Crotonoyl-CoA. Glutaryl-CoA + Electron-transferring flavoprotein <=> Crotonoyl-CoA + Reduced electron-transferring flavoprotein + CO2 (R02488, EC 1.3.8.6). Catalysed by glutaryl-CoA dehydrogenase: JEQ17_36355.
- Crotonoyl-CoA => (S)-3-Hydroxybutanoyl-CoA. (S)-3-Hydroxybutanoyl-CoA <=> Crotonoyl-CoA + H2O (R03026, EC 4.2.1.17). Catalysed by enoyl-CoA hydratase: JEQ17_15230; 3-hydroxyacyl-CoA dehydrogenase / enoyl-CoA hydratase / 3-hydroxybutyryl-CoA epimerase: JEQ17_08880.
- (S)-3-Hydroxybutanoyl-CoA => Acetoacetyl-CoA. (S)-3-Hydroxybutanoyl-CoA + NAD+ <=> Acetoacetyl-CoA + NADH + H+ (R01975, EC 1.1.1.35). Catalysed by 3-hydroxyacyl-CoA dehydrogenase / enoyl-CoA hydratase / 3-hydroxybutyryl-CoA epimerase: JEQ17_08880.
- Acetoacetyl-CoA => Acetyl-CoA. 2 Acetyl-CoA <=> CoA + Acetoacetyl-CoA (R00238, EC 2.3.1.9). Catalysed by acetyl-CoA C-acetyltransferase: JEQ17_44315, JEQ17_03830, JEQ17_03840, JEQ17_08885, JEQ17_15560, JEQ17_19215, JEQ17_26815, JEQ17_32330, JEQ17_34405.
- 5-Hydroxykynurenine => 5-Hydroxykynurenamine. 5-Hydroxykynurenamine + CO2 <=> 5-Hydroxykynurenine (R04909, EC 4.1.1.28). Catalysed by aromatic-L-amino-acid/L-tryptophan decarboxylase: JEQ17_47765.
- 5-Hydroxyindoleacetaldehyde => 5-Hydroxyindoleacetate. 5-Hydroxyindoleacetaldehyde + NAD+ + H2O <=> 5-Hydroxyindoleacetate + H+ + NADH (R04903, EC 1.2.1.3). Catalysed by aldehyde dehydrogenase (NAD+): JEQ17_44625, JEQ17_04005, JEQ17_18085, JEQ17_25940, JEQ17_32400, JEQ17_36645.
- Melatonin => 6-Hydroxymelatonin. Melatonin + [Reduced NADPH---hemoprotein reductase] + Oxygen <=> 6-Hydroxymelatonin + [Oxidized NADPH---hemoprotein reductase] + H2O (R03629, EC 1.14.14.1). Catalysed by cytochrome P450 / NADPH-cytochrome P450 reductase: JEQ17_06945.
